# Pyruvate metabolism - Ahniella affigens
KEGG pathway xba00620
Organism: Ahniella affigens (Prokaryotes > Bacteria > other Gammaproteobacteria > Ahniella)
Projected from a reference pathway through KEGG orthologs, so not all of it need apply to this organism.
Class: Metabolism > Carbohydrate metabolism

Pyruvate oxidation, pyruvate => acetyl-CoA (module M00307, complete in this genome)
1) Pyruvate + Thiamin diphosphate => 2-(alpha-Hydroxyethyl)thiamine diphosphate. Pyruvate + Thiamin diphosphate <=> 2-(alpha-Hydroxyethyl)thiamine diphosphate + CO2 (R00014, EC 1.2.4.1). Catalysed by pyruvate dehydrogenase E1 component: aceE (C7S18_16465).
2) 2-(alpha-Hydroxyethyl)thiamine diphosphate + Enzyme N6-(lipoyl)lysine <=> [Dihydrolipoyllysine-residue acetyltransferase] S-acetyldihydrolipoyllysine + Thiamin diphosphate (R03270, EC 1.2.4.1). Catalysed by pyruvate dehydrogenase E1 component: aceE.
3) [Dihydrolipoyllysine-residue acetyltransferase] S-acetyldihydrolipoyllysine <=> Acetyl-CoA + Enzyme N6-(dihydrolipoyl)lysine. Acetyl-CoA + Enzyme N6-(dihydrolipoyl)lysine <=> CoA + [Dihydrolipoyllysine-residue acetyltransferase] S-acetyldihydrolipoyllysine (R02569, EC 2.3.1.12). Catalysed by pyruvate dehydrogenase E2 component (dihydrolipoyllysine-residue acetyltransferase): aceF (C7S18_14365).
Alternative to steps 1-3: Pyruvate => Acetyl-CoA. Pyruvate + CoA + NAD+ <=> Acetyl-CoA + CO2 + NADH + H+ (R00209, EC 1.2.1.104). Catalysed by pyruvate dehydrogenase E1 component: aceE; dihydrolipoyl dehydrogenase: lpdA (C7S18_14360), lpdA (C7S18_01395); pyruvate dehydrogenase E2 component (dihydrolipoyllysine-residue acetyltransferase): aceF. Alternatively: 2 Reduced ferredoxin + Acetyl-CoA + CO2 + 2 H+ <=> 2 Oxidized ferredoxin + Pyruvate + CoA (R01196, EC 1.2.7.11). Catalysed by 2-oxoglutarate/2-oxoacid ferredoxin oxidoreductase subunit alpha: C7S18_01030; 2-oxoglutarate/2-oxoacid ferredoxin oxidoreductase subunit beta: C7S18_01035.
4) Enzyme N6-(dihydrolipoyl)lysine <=> Enzyme N6-(lipoyl)lysine. Enzyme N6-(dihydrolipoyl)lysine + NAD+ <=> Enzyme N6-(lipoyl)lysine + NADH + H+ (R07618, EC 1.8.1.4). Catalysed by dihydrolipoyl dehydrogenase: lpdA.

CAM (Crassulacean acid metabolism), dark (module M00168, complete in this genome)
1) Phosphoenolpyruvate + CO2 => Oxaloacetate. Orthophosphate + Oxaloacetate <=> H2O + Phosphoenolpyruvate + CO2 (R00345, EC 4.1.1.31). Catalysed by phosphoenolpyruvate carboxylase: C7S18_02855.
2) Oxaloacetate <=> (S)-Malate. (S)-Malate + NAD+ <=> Oxaloacetate + NADH + H+ (R00342, EC 1.1.1.37). Catalysed by malate dehydrogenase: C7S18_10655.

Further reactions
(S)-Malate <=> Pyruvate + CO2. (S)-Malate + NADP+ <=> Pyruvate + CO2 + NADPH + H+ (R00216, EC 1.1.1.40). Catalysed by malate dehydrogenase (oxaloacetate-decarboxylating)(NADP+): C7S18_02385.
Pyruvate <=> Phosphoenolpyruvate. ATP + Pyruvate + H2O <=> AMP + Phosphoenolpyruvate + Orthophosphate (R00199, EC 2.7.9.2). Catalysed by pyruvate, water dikinase: C7S18_09920.
Phosphoenolpyruvate => Pyruvate. ATP + Pyruvate <=> ADP + Phosphoenolpyruvate (R00200, EC 2.7.1.40). Catalysed by pyruvate kinase: pyk (C7S18_17445).
Acetyl phosphate => Acetate. Acetyl phosphate + H2O <=> Acetate + Orthophosphate (R00317, EC 3.6.1.7). Catalysed by acylphosphatase: C7S18_16650.
Acetate <=> Acetyl adenylate. ATP + Acetate <=> Diphosphate + Acetyl adenylate (R00316, EC 6.2.1.1). Catalysed by acetyl-CoA synthetase: acs (C7S18_20790), acs (C7S18_00860).
Acetyl adenylate <=> Acetyl-CoA. Acetyl adenylate + CoA <=> AMP + Acetyl-CoA (R00236, EC 6.2.1.1). Catalysed by acetyl-CoA synthetase: acs.
Acetyl-CoA => Acetoacetyl-CoA. 2 Acetyl-CoA <=> CoA + Acetoacetyl-CoA (R00238, EC 2.3.1.9). Catalysed by acetyl-CoA C-acetyltransferase: C7S18_11770, C7S18_20140.
Acetyl-CoA => (S)-Malate. (S)-Malate + CoA <=> Acetyl-CoA + H2O + Glyoxylate (R00472, EC 2.3.3.9). Catalysed by malate synthase: C7S18_00365.
Acetyl-CoA => Malonyl-CoA. ATP + Acetyl-CoA + HCO3- <=> ADP + Orthophosphate + Malonyl-CoA (R00742, EC 6.4.1.2). Catalysed by acetyl-CoA carboxylase, biotin carboxylase subunit: accC (C7S18_15290); acetyl-CoA carboxylase carboxyl transferase subunit alpha: C7S18_07560; acetyl-CoA carboxylase carboxyl transferase subunit beta: C7S18_06820; acetyl-CoA carboxylase biotin carboxyl carrier protein: C7S18_15295.
Acetyl-CoA => alpha-Isopropylmalate. alpha-Isopropylmalate + CoA <=> Acetyl-CoA + 3-Methyl-2-oxobutanoic acid + H2O (R01213, EC 2.3.3.13). Catalysed by 2-isopropylmalate synthase: C7S18_06675.
Phosphoenolpyruvate => Pyruvate. Nucleoside triphosphate + Pyruvate <=> NDP + Phosphoenolpyruvate (R02320, EC 2.7.1.40). Catalysed by pyruvate kinase: pyk.
Oxaloacetate <=> Phosphoenolpyruvate. GTP + Oxaloacetate <=> GDP + Phosphoenolpyruvate + CO2 (R00431, EC 4.1.1.32). Catalysed by phosphoenolpyruvate carboxykinase (GTP): C7S18_00880.
Oxaloacetate <=> Phosphoenolpyruvate. ITP + Oxaloacetate <=> IDP + Phosphoenolpyruvate + CO2 (R00726, EC 4.1.1.32). Catalysed by phosphoenolpyruvate carboxykinase (GTP): C7S18_00880.
(S)-Malate <=> Fumarate. (S)-Malate <=> Fumarate + H2O (R01082, EC 4.2.1.2). Catalysed by fumarate hydratase, class I: C7S18_04845; fumarate hydratase, class II: aspA (C7S18_04965).
(S)-Lactate => Pyruvate. (S)-Lactate + 2 Ferricytochrome c <=> Pyruvate + 2 Ferrocytochrome c + 2 H+ (R00196, EC 1.1.2.3). Catalysed by L-lactate dehydrogenase (cytochrome): C7S18_11470.
Ethanol <=> Acetaldehyde. Ethanol + NADP+ <=> Acetaldehyde + NADPH + H+ (R00746, EC 1.1.1.2). Catalysed by alcohol/geraniol dehydrogenase (NADP+): C7S18_14385.
Acetaldehyde <=> Acetate. Acetaldehyde + NADP+ + H2O <=> Acetate + NADPH + H+ (R00711, EC 1.2.1.-). Catalysed by aldehyde dehydrogenase: C7S18_06615.
Ethanol <=> Acetaldehyde. Ethanol + NAD+ <=> Acetaldehyde + NADH + H+ (R00754, EC 1.1.1.1). Catalysed by S-(hydroxymethyl)glutathione dehydrogenase / alcohol dehydrogenase: C7S18_14150.
(R)-S-Lactoylglutathione => (R)-Lactate. (R)-S-Lactoylglutathione + H2O <=> Glutathione + (R)-Lactate (R01736, EC 3.1.2.6). Catalysed by hydroxyacylglutathione hydrolase: gloB (C7S18_03605).
(R)-S-Lactoylglutathione <=> Methylglyoxal. (R)-S-Lactoylglutathione <=> Glutathione + Methylglyoxal (R02530, EC 4.4.1.5). Catalysed by lactoylglutathione lyase: gloA (C7S18_17830).

Compounds on the reference map, across all species
Pyruvate; Acetyl-CoA; Acetate; Oxaloacetate; Succinate; Formate; Thiamin diphosphate; Phosphoenolpyruvate; Malonyl-CoA; Acetaldehyde; Fumarate; (S)-Malate; (S)-Lactate; Acetyl phosphate; (R)-Lactate; Acetoacetyl-CoA; (S)-Lactaldehyde; Ethanol; Methylglyoxal; (R)-Lactaldehyde; (R)-2-Hydroxybutane-1,2,4-tricarboxylate; (R)-2-Ethylmalate; alpha-Isopropylmalate; Acetylenedicarboxylate; (R)-S-Lactoylglutathione; 2-Hydroxyethylenedicarboxylate; 2-(alpha-Hydroxyethyl)thiamine diphosphate; Acetyl adenylate; 2-Propylmalate; Enzyme N6-(lipoyl)lysine; Enzyme N6-(dihydrolipoyl)lysine; [Dihydrolipoyllysine-residue acetyltransferase] S-acetyldihydrolipoyllysine

Modules complete in this genome
CAM (Crassulacean acid metabolism), dark (M00168)
Pyruvate oxidation, pyruvate => acetyl-CoA (M00307)

Related pathways
Glycolysis / Gluconeogenesis; Citrate cycle (TCA cycle); Fatty acid biosynthesis; Alanine, aspartate and glutamate metabolism; Glycine, serine and threonine metabolism; Valine, leucine and isoleucine biosynthesis; Lysine biosynthesis; Glyoxylate and dicarboxylate metabolism; Propanoate metabolism; Butanoate metabolism; Nicotinate and nicotinamide metabolism
